One subsystem of EMBL GEMs Bifidobacterium cuniculi LMG 10738, a genome-scale metabolic model of Bifidobacterium cuniculi LMG 10738: 68 reactions and 26 genes.
The model file names no subsystems; reactions are grouped by the subsystem or pathway that their identifiers have in BiGG, VMH, KEGG or MetaCyc, so a group may be only a fragment of its pathway.

1. Adenosine deaminase, EC 3.5.4.4
   Adenosine + H+ + H2O → Inosine + Ammonium  (cytosol)
   Genes: WP_033515885.1

2. Inosine hydrolase, EC 3.2.2.8
   H2O + Inosine → Hypoxanthine + D-Ribose  (cytosol)

3. Hypoxanthine phosphoribosyltransferase (Hypoxanthine), EC 2.4.2.8
   Hypoxanthine + 5-Phospho-alpha-D-ribose 1-diphosphate → IMP + Diphosphate  (cytosol)
   Genes: WP_033516097.1

4. Purine-nucleoside phosphorylase (Inosine), EC 2.4.2.15
   Inosine + Phosphate ⇌ Hypoxanthine + Alpha-D-Ribose 1-phosphate  (cytosol)

5. Purine-nucleoside phosphorylase (Deoxyinosine), EC 2.4.2.4
   Deoxyinosine + Phosphate ⇌ 2-Deoxy-D-ribose 1-phosphate + Hypoxanthine  (cytosol)

6. Purine-nucleoside phosphorylase (Deoxyadenosine), EC 2.4.2.1
   Deoxyadenosine + Phosphate ⇌ 2-Deoxy-D-ribose 1-phosphate + Adenine  (cytosol)

7. Thymidine phosphorylase, EC 2.4.2.4
   Phosphate + Thymidine ⇌ 2-Deoxy-D-ribose 1-phosphate + Thymine  (cytosol)

8. Adenine phosphoribosyltransferase, EC 2.4.2.8
   Adenine + 5-Phospho-alpha-D-ribose 1-diphosphate → AMP + Diphosphate  (cytosol)
   Genes: WP_033515939.1

9. Purine-nucleoside phosphorylase (Adenosine), EC 2.4.2.1
   Adenosine + Phosphate ⇌ Adenine + Alpha-D-Ribose 1-phosphate  (cytosol)

10. Purine-nucleoside phosphorylase (Guanosine), EC 2.4.2.15
   Guanosine + Phosphate ⇌ Guanine + Alpha-D-Ribose 1-phosphate  (cytosol)

11. Guanine phosphoribosyltransferase, EC 2.4.2.8
   Guanine + 5-Phospho-alpha-D-ribose 1-diphosphate → GMP + Diphosphate  (cytosol)
   Genes: WP_033515939.1 or WP_033516097.1

12. Guanylate kinase (GMP:ATP), EC 2.7.4.8
   ATP + GMP ⇌ ADP + GDP  (cytosol)
   Genes: WP_033515855.1 or WP_051921008.1

13. Adenylate kinase, EC 2.7.4.3
   AMP + ATP ⇌ 2 ADP  (cytosol)
   Genes: WP_033516586.1

14. Adentylate kinase (GTP), EC 2.7.4.4
   AMP + GTP ⇌ ADP + GDP  (cytosol)
   Genes: WP_033516586.1

15. Adenosine kinase, EC 2.7.1.74
   Adenosine + ATP → ADP + AMP + H+  (cytosol)
   Genes: WP_033516586.1 or WP_033518454.1

16. Ap4A synthetase, EC 2.7.7
   2 ATP + H+ → P1,P4-Bis(5'-adenosyl) tetraphosphate + Diphosphate  (cytosol)
   Genes: WP_033516345.1

17. Ap4A hydrolase, EC 3.6.1.41
   P1,P4-Bis(5'-adenosyl) tetraphosphate + H2O → 2 ADP + 2 H+  (cytosol)

18. ATP amine hydrolysis (spontaneous), EC 3.5.4.18
   ATP + H+ + H2O → ITP + Ammonium  (cytosol)
   Genes: none (spontaneous)

19. Adentylate kinase (ITP)
   AMP + ITP ⇌ ADP + IDP  (cytosol)
   Genes: WP_033516586.1

20. Nucleoside-triphosphatase (ITP), EC 3.6.1.5
   H2O + ITP → H+ + IDP + Phosphate  (cytosol)

21. Nucleoside triphosphate pyrophosphorylase (itp), EC 3.6.1.8
   H2O + ITP → H+ + IMP + Diphosphate  (cytosol)
   Genes: WP_033516269.1

22. Cytosine deaminase, EC 3.5.4.1
   Cytosine + H+ + H2O → Ammonium + Uracil  (cytosol)
   Genes: WP_051921032.1

23. Uracil phosphoribosyltransferase, EC 2.4.2.9
   5-Phospho-alpha-D-ribose 1-diphosphate + Uracil → Diphosphate + UMP  (cytosol)
   Genes: WP_033517217.1

24. 5'-nucleotidase (UMP), EC 3.1.3.5
   H2O + UMP → Phosphate + Uridine  (cytosol)
   Genes: WP_033515701.1

25. UMP kinase, EC 2.7.4.4
   ATP + UMP ⇌ ADP + UDP  (cytosol)
   Genes: WP_033515925.1 or WP_033517455.1

26. Cytidylate kinase (CMP), EC 2.7.4.25
   ATP + CMP ⇌ ADP + CDP  (cytosol)
   Genes: WP_033515925.1

27. Nucleoside-diphosphate kinase (ATP:CDP), EC 2.7.4.6
   ATP + CDP ⇌ ADP + CTP  (cytosol)

28. Nucleoside triphosphate pyrophosphorylase (ctp), EC 3.6.1.8
   CTP + H2O → CMP + H+ + Diphosphate  (cytosol)
   Genes: WP_033516921.1 or WP_081895470.1

29. Ribonucleoside triphosphate reductase  CTP, EC 1.17.4.2
   CTP + Reduced thioredoxin → DCTP + H2O + Oxidized thioredoxin  (cytosol)
   Genes: WP_033517313.1 or WP_033518829.1

30. DCTP deaminase, EC 3.5.4.13
   DCTP + H+ + H2O → DUTP + Ammonium  (cytosol)
   Genes: WP_033517741.1

31. DUTP diphosphatase, EC 3.6.1.23
   DUTP + H2O → DUMP + H+ + Diphosphate  (cytosol)
   Genes: WP_033515785.1

32. 5'-nucleotidase (dUMP), EC 3.1.3.89
   DUMP + H2O → Deoxyuridine + Phosphate  (cytosol)
   Genes: WP_033515701.1

33. Deoxyuridine kinase (ATP:Deoxyuridine), EC 2.7.1.21
   ATP + Deoxyuridine → ADP + DUMP + H+  (cytosol)
   Genes: WP_033514996.1

34. Thymidylate synthase, EC 2.1.1.45
   DUMP + 5,10-Methylenetetrahydrofolate → 7,8-Dihydrofolate + DTMP  (cytosol)
   Genes: WP_033517944.1

35. DTMP kinase, EC 2.7.4.9
   ATP + DTMP ⇌ ADP + DTDP  (cytosol)
   Genes: WP_033517006.1

36. Nucleoside-diphosphate kinase (ATP:dTDP), EC 2.7.4.6
   ATP + DTDP ⇌ ADP + DTTP  (cytosol)

37. Nucleoside triphosphate pyrophosphorylase (dttp), EC 3.6.1.19
   DTTP + H2O → DTMP + H+ + Diphosphate  (cytosol)
   Genes: WP_081895470.1

38. 5'-nucleotidase (dTMP), EC 3.1.3.89
   DTMP + H2O → Phosphate + Thymidine  (cytosol)
   Genes: WP_033515701.1

39. Thymidine kinase (ATP:thymidine), EC 2.7.1.21
   ATP + Thymidine → ADP + DTMP + H+  (cytosol)
   Genes: WP_033514996.1

40. Uridylate kinase (dUMP), EC 2.7.4.9
   ATP + DUMP ⇌ ADP + DUDP  (cytosol)
   Genes: WP_033515925.1 or WP_033517006.1

41. Nucleoside-diphosphate kinase (ATP:dUDP), EC 2.7.4.6
   ATP + DUDP ⇌ ADP + DUTP  (cytosol)

42. Nucleoside triphosphate pyrophosphorylase (dctp), EC 3.6.1.65
   DCTP + H2O → DCMP + H+ + Diphosphate  (cytosol)
   Genes: WP_033516921.1 or WP_081895470.1

43. Cytidylate kinase (dCMP), EC 2.7.4.25
   ATP + DCMP ⇌ ADP + DCDP  (cytosol)
   Genes: WP_033515925.1

44. 5'-nucleotidase (dCMP), EC 3.1.3.89
   DCMP + H2O → Deoxycytidine + Phosphate  (cytosol)

45. GTP diphosphohydrolase, EC 3.6.1.5
   GTP + 2 H2O → GMP + 2 H+ + 2 Phosphate  (cytosol)
   Genes: WP_033515782.1

46. GTP amine hydrolysis (spontaneous)
   GTP + H+ + H2O → Ammonium + XTP  (cytosol)
   Genes: none (spontaneous)

47. Nucleoside triphosphate pyrophosphorylase (xtp), EC 3.6.1.66
   H2O + XTP → H+ + Diphosphate + Xanthosine 5'-phosphate  (cytosol)
   Genes: WP_033516269.1

48. Nicotinate-nucleotide adenylyltransferase, EC 2.7.7.18
   ATP + H+ + Nicotinate D-ribonucleotide ⇌ Deamino-NAD+ + Diphosphate  (cytosol)
   Genes: WP_081895638.1

49. 5'-nucleotidase (CMP), EC 3.1.3.91
   CMP + H2O → Cytidine + Phosphate  (cytosol)

50. Nucleoside triphosphate pyrophosphorylase (gtp), EC 3.6.1.8
   GTP + H2O → GMP + H+ + Diphosphate  (cytosol)
   Genes: WP_081895470.1

51. Nucleoside triphosphate pyrophosphorylase (atp), EC 3.6.1.8
   ATP + H2O → AMP + H+ + Diphosphate  (cytosol)
   Genes: WP_081895470.1

52. Nucleoside triphosphate tripolyhydrolase
   GTP + H2O → Guanosine + Inorganic triphosphate  (cytosol)
   Genes: WP_033516324.1

53. Pyruvate kinase(2), EC 2.7.1.40
   H+ + Phosphoenolpyruvate + UDP → Pyruvate + UTP  (cytosol)

54. Nucleoside triphosphate pyrophosphorylase (utp), EC 3.6.1.8
   H2O + UTP → H+ + Diphosphate + UMP  (cytosol)
   Genes: WP_081895470.1

55. Ribonucleoside triphosphate reductase  UTP, EC 1.17.4.2
   Reduced thioredoxin + UTP → DUTP + H2O + Oxidized thioredoxin  (cytosol)
   Genes: WP_033517313.1 or WP_033518829.1

56. Ribonucleoside triphosphate reductase  ATP, EC 1.17.4.2
   ATP + Reduced thioredoxin → DATP + H2O + Oxidized thioredoxin  (cytosol)
   Genes: WP_033517313.1 or WP_033518829.1

57. Nucleoside-diphosphate kinase (ATP:dADP), EC 2.7.4.6
   ATP + DADP ⇌ ADP + DATP  (cytosol)

58. Nucleoside triphosphate pyrophosphorylase (datp), EC 3.6.1.19
   DATP + H2O → DAMP + H+ + Diphosphate  (cytosol)
   Genes: WP_081895470.1

59. Deoxyadenylate kinase, EC 2.7.4.3
   ATP + DAMP ⇌ ADP + DADP  (cytosol)
   Genes: WP_033516586.1

60. 5'-nucleotidase (dAMP), EC 3.1.3.89
   DAMP + H2O → Deoxyadenosine + Phosphate  (cytosol)

61. Deoxyadenosine deaminase, EC 3.5.4.4
   Deoxyadenosine + H+ + H2O → Deoxyinosine + Ammonium  (cytosol)
   Genes: WP_033515885.1

62. Ribonucleoside-triphosphate reductase (ATP) (flavodoxin)
   ATP + Flavodoxin (reduced) - obsolete → DATP + H2O + Flavodoxin (oxidized) - obsolete  (cytosol)

63. Ribonucleoside triphosphate reductase  GTP, EC 1.17.4.2
   GTP + Reduced thioredoxin → DGTP + H2O + Oxidized thioredoxin  (cytosol)
   Genes: WP_033517313.1 or WP_033518829.1

64. Nucleoside-diphosphate kinase (ATP:dGDP), EC 2.7.4.6
   ATP + DGDP ⇌ ADP + DGTP  (cytosol)

65. Nucleoside triphosphate pyrophosphorylase (dgtp), EC 3.6.1.19
   DGTP + H2O → DGMP + H+ + Diphosphate  (cytosol)
   Genes: WP_081895470.1

66. Deoxyguanylate kinase (dGMP:ATP), EC 2.7.4.8
   ATP + DGMP ⇌ ADP + DGDP  (cytosol)
   Genes: WP_033515855.1 or WP_051921008.1

67. Nucleoside triphosphate tripolyhydrolase, EC 3.1.5.1
   DGTP + H2O → Deoxyguanosine + Inorganic triphosphate  (cytosol)
   Genes: WP_033516324.1

68. Xanthine dehydrogenase, EC 1.17.1.4
   H2O + NAD+ + Xanthine → H+ + NADH + Urate  (cytosol)

Genes: WP_033515885.1, WP_033516586.1, WP_033518454.1, WP_033515939.1, WP_033516345.1, WP_051921032.1, WP_033515925.1, WP_033517741.1, WP_033515855.1, WP_051921008.1, WP_033517006.1, WP_033514996.1, WP_033515785.1, WP_033515782.1, WP_033516097.1, WP_081895638.1, WP_033515701.1, WP_081895470.1, WP_033516269.1, WP_033516921.1, WP_033516324.1, WP_033517313.1, WP_033518829.1, WP_033517944.1, WP_033517455.1, WP_033517217.1

Subsystem: Nucleotide Salvage Pathway